Nucleotide-sugar metabolism in Weissella soli

Class: Carbohydrate metabolism. Proteins placed by automatic annotation (unreviewed entries).

Member: UTP--glucose-1-phosphate uridylyltransferase (EC 2.7.7.9). Genes: DFP99_1364 (A0A288Q9C4), DFP99_1583 (A0A288QCM7)
  alpha-D-glucose 1-phosphate + UTP + H(+) = UDP-alpha-D-glucose + diphosphate [RHEA:19889]
